L-leucine biosynthesis in Mammaliicoccus stepanovicii

Class: Amino-acid biosynthesis. Proteins placed by automatic annotation (unreviewed entries).

Sub-pathway: L-leucine from 3-methyl-2-oxobutanoate
Step 1 of 4: 2-isopropylmalate synthase (EC 2.3.3.13). Genes: leuA (SAMEA4384403_00698, A0A239YPZ9)
  3-methyl-2-oxobutanoate + acetyl-CoA + H2O = (2S)-2-isopropylmalate + CoA + H(+) [RHEA:21524]
Step 2 of 4: 3-isopropylmalate dehydratase (EC 4.2.1.33). Genes: leuD (SAMEA4384403_00695, A0A239YR03), leuC (SAMEA4384403_00696, A0A239YRG7)
  (2R,3S)-3-isopropylmalate = (2S)-2-isopropylmalate [RHEA:32287]
Step 3 of 4: 3-isopropylmalate dehydrogenase (EC 1.1.1.85). Genes: leuB (SAMEA4384403_00697, A0A239YNM9)
  (2R,3S)-3-isopropylmalate + NAD(+) = 4-methyl-2-oxopentanoate + CO2 + NADH [RHEA:32271]
Step 4 of 4: branched-chain-amino-acid transaminase (EC 2.6.1.42). Genes: ilvE (SAMEA4384403_02302, A0A240A8H2)
  L-isoleucine + 2-oxoglutarate = (S)-3-methyl-2-oxopentanoate + L-glutamate [RHEA:24801]
  L-leucine + 2-oxoglutarate = 4-methyl-2-oxopentanoate + L-glutamate [RHEA:18321]
  L-valine + 2-oxoglutarate = 3-methyl-2-oxobutanoate + L-glutamate [RHEA:24813]
